Organism: Photobacterium aquimaris. Proteins placed by automatic annotation (unreviewed entries).

Other members. Genes: gatY (PAQU9191_01796, A0A1B8I1E7), kbaZ (PAQU9191_02750, A0A1Y6KZF0)

Pathway: D-tagatose 6-phosphate degradation (carbohydrate metabolism) in Photobacterium aquimaris.
